Selenocysteinyl-tRNA(Sec) biosynthesis in Puccinia striiformis

Class: Aminoacyl-tRNA biosynthesis. Proteins placed by automatic annotation (unreviewed entries).

Other members. Genes: PSTT_01312 (A0A2S4W3X6), PSHT_05885 (A0A2S4W9B4)
